EMBL GEMs Aquimarina agarilytica ZC1: Amino acids and related molecules
Organism: Aquimarina agarilytica ZC1
4 reactions and 2 genes.
The model file names no subsystems; reactions are grouped by the subsystem or pathway that their identifiers have in BiGG, VMH, KEGG or MetaCyc, so a group may be only a fragment of its pathway.

reaction | equation | compartment | EC | gene rule | PMID
Imidazole glycerol 3 phosphate synthase | L-Glutamine + 5-[(5-phospho-1-deoxyribulos-1-ylamino)methylideneamino]-1-(5-phosphoribosyl)imidazole-4-carboxamide -> 5-Amino-1-(5-Phospho-D-ribosyl)imidazole-4-carboxamide + D-erythro-1-(Imidazol-4-yl)glycerol 3-phosphate + L-Glutamate + 2 H+ | cytosol | 2.4.2.-, 4.1.3.-, 4.3.2. | WP_010178527.1 | -
Methylmalonate semialdehyde dehydrogenase  acylating | CoA + NAD+ + S Methylmalonate semialdehyde -> CO2 + NADH + Propanoyl-CoA | cytosol | - | - | -
L methionine S oxide reductase  trdrd | Reduced thioredoxin + L Methionine S oxide -> H2O + L-Methionine + Oxidized thioredoxin | cytosol | 1.8.4.13, 1.8.4.14 | WP_010180855.1 | -
L methionine S oxide reductase  H2O2 | Hydrogen peroxide + L-Methionine -> H2O + L Methionine S oxide | cytosol | - | WP_010180855.1 | -

Genes: WP_010178527.1, WP_010180855.1